Cadherin signaling - Xiphophorus couchianus (Monterrey platyfish)
KEGG pathway xco04519
Organism: Xiphophorus couchianus (Monterrey platyfish) (Eukaryotes > Animals > Fishes > other Teleostei)
Genes are placed on KEGG's reference pathway by orthology. The organism may not use every step.

## Interactions and regulation (reference wiring, genes placed by orthology)
  The complex of wasf1 + abi2/114148159 [ABI2] + brk1 + nckap1l/nckap1 + cyfip2/cyfip1 activates arpc5b group (arpc5b, arpc4l, arpc4, arpc3, arpc1b, arpc1a, actr3b, actr2b, arpc2, 114146844 [ARPC5], 114148030 [ARPC1A_B], 114140849 [ACTR3], 114148108 [ACTR3], 114157412 [ACTR2]).
  arpc5b group activates actb1/actb2/114144953 [ACTB_G1].
  wnt16 group (wnt16, wnt4, wnt4b, wnt1, wnt2, wnt3a, wnt3, wnt5a, wnt5b, wnt6b, wnt7aa, wnt7ab, wnt7bb, wnt7ba, wnt8b, wnt10b, wnt10a, wnt11, wnt9a, wnt9b, 114135701 [WNT2], 114152015 [WNT2], 114138809 [WNT8], 114138845 [WNT8]) activates the complex of lrp5/lrp6 + fzd9b group (fzd9b, fzd10, fzd8a, fzd5, fzd3a, fzd1, fzd4, fzd6, 114147239 [FZD5_8], 114142969 [FZD3], 114136440 [FZD1_7], 114147673 [FZD1_7]).
  The complex of lrp5/lrp6 + fzd9b group activates dvl1 group (dvl1, dvl2, dvl3b, 114146636 [DVL]).
  dvl1 group inhibits the complex of gsk3ba + axin1 group (axin1, axin2, 114144827 [AXIN1], 114144728 [AXIN2]) + apc/apc2.
  cdh2 group (cdh2, cdh5, cdh7a, cdh8, cdh11, cdh13, cdh15, cdh16, cdh17, cdh18, cdh23, cdh22, 114150707 [CDH2], 114137139 [CDH10], 114137133 [CDH12], 114136628 [CDH20], 114137625 [CDH1], 114137627 [CDH1], 114150042 [CDH1], 114152223 [CDH1]) dissociates from ctnnd1/ctnnd2a/ctnnd2b and ctnnb1/114155744 [CTNNB1].
  ctnnd1/ctnnd2a/ctnnd2b activates vav3a group (vav3a, vav1, vav2, 114146182 [VAV]).
  ctnnd1/ctnnd2a/ctnnd2b inhibits rhoab group (rhoab, 114135208 [RHOA], 114142532 [RHOA], 114153166 [RHOA], 114153549 [RHOA]).
  vav3a group activates cdc42l group (cdc42l, 114135246 [CDC42], 114144619 [CDC42], 114156104 [CDC42]) and rac2 group (rac2, rac3b, 114151419 [RAC1], 114151420 [RAC1], 114151421 [RAC1], 114160398 [RAC1]).
  rhoab group activates rock1/rock2a/114158490 [ROCK2].
  rock1/rock2a/114158490 [ROCK2] indirectly activates ikbkb group (ikbkb, ikbkg, 114138537 [IKBKA], 114151890 [IKBKA]).
  ikbkb group activates nfkbiab/114158792 [NFKBIA] by phosphorylation.
  nfkbiab/114158792 [NFKBIA] dissociates from the complex of nfkb1 + rela.
  ctnnb1/114155744 [CTNNB1] indirectly activates ctnnb1/114155744 [CTNNB1].
  ctnnb1/114155744 [CTNNB1] dissociates from ctnna1/ctnna2.
  ctnnb1/114155744 [CTNNB1] activates the complex of lef1 group (lef1, tcf7, tcf7l2, tcf7l1b, 114149416 [LEF1], 114157642 [TCF7], 114150160 [TCF7L1]) + crebbpa group (crebbpa, ep300a, ep300b, crebbpb).
  ctnna1/ctnna2 inhibits ikbkb group.
  gsk3ba inhibits ctnnb1/114155744 [CTNNB1] by phosphorylation.
  axin1 group activates the complex of gsk3ba + apc/apc2 + csnk1a1.
  ptk2bb/114137677 [PTK2B] inhibits rac2 group.
  ptk2bb/114137677 [PTK2B] inhibits gsk3ba by phosphorylation.
  rac2 group activates wasf1.
  ppp1r1b/114151696 [PPP1R1B] inhibits ppp1cc group (ppp1cc, ppp1cab, ppp1caa, 114134297 [PPP1C], 114155380 [PPP1C], 114157270 [PPP1C]).
  cdh2 group binds ctnnb1/114155744 [CTNNB1], jupa and ctnnd1/ctnnd2a/ctnnd2b.
  cdh2 group activates egfra/erbb2/114136421 [EGFR], fgfr1a/114149547 [FGFR1], met, flt4/kdr, igf1ra/114143064 [IGF1R] and pdgfra/pdgfrb/114153115 [PDGFRB].
  ctnnd1/ctnnd2a/ctnnd2b activates arhgap35b/arhgap35a.
  arhgap35b/arhgap35a inhibits rhoab group.
  jupa binds ctnna1/ctnna2.
  ctnna1/ctnna2 binds limd1a/wtip/ajuba, actb1/actb2/114144953 [ACTB_G1] and afdnb group (afdnb, afdna, lima1a, tjp1a, vcl, actn4, actn1, 114133995 [FMN1], 114135855 [LIMA1], 114137923 [VCL]).
  ctnna1/ctnna2 activates the complex of wwc1 + nf2b/nf2a.
  limd1a/wtip/ajuba indirectly activates the complex of tead3b group (tead3b, tead1b, tead3a, tead4, tead1a) + yap1/114153416 [YAP1].
  limd1a/wtip/ajuba inhibits the complex of lats2/lats1 + mob1a.
  The complex of lats2/lats1 + mob1a inhibits the complex of tead3b group + yap1/114153416 [YAP1] by phosphorylation.
  afdnb group binds actb1/actb2/114144953 [ACTB_G1].
  ctnnb1/114155744 [CTNNB1] binds ctnna1/ctnna2.
  wwc1 activates the complex of lats2/lats1 + mob1a.
  nf2b/nf2a activates the complex of sav1 + stk3.
  The complex of sav1 + stk3 activates lats2/lats1 by phosphorylation.
  pcdh20l group (pcdh20l, pcdh11, pcdh9, pcdh20, pcdh7a, pcdh1a, pcdh7b, 114139260 [PCDHD1]) inhibits ppp1cc group and ctnnb1/114155744 [CTNNB1].
  pcdh8.2/pcdh19 indirectly activates the complex of gsk3ba + apc/apc2 + csnk1a1.
  pcdh8.2 activates taok3b group (taok3b, taok1b, taok2b, taok3a, taok1a, 114159561 [TAO]).
  pcdh8.2 binds cdh2/cdh11/114150707 [CDH2].
  mapk14b group (mapk14b, mapk12a, mapk13, mapk14a, mapk12b, mapk11, 114147906 [P38]) activates the complex of cdh2/114150707 [CDH2] + pcdh8.2 + taok3b group.
  egfra/erbb2/114136421 [EGFR] indirectly activates rras2 group (rras2, rras, mrasa, hras, kras, 114160036 [KRAS]).
  rras2 group activates raf1a.
  raf1a activates map2k1/map2k2a by phosphorylation.
  map2k1/map2k2a activates mapk1/114160039 [ERK] by phosphorylation.
  pcdh8.2 binds cdh2/114150707 [CDH2] and the complex of wasf1 + abi2/114148159 [ABI2] + brk1 + nckap1l/nckap1 + cyfip2/cyfip1.
  The complex of wasf1 + abi2/114148159 [ABI2] + brk1 + nckap1l/nckap1 + cyfip2/cyfip1 activates arpc5b group.
  actb1/actb2/114144953 [ACTB_G1] indirectly activates cdh2/114150707 [CDH2] and gabrr2a group (gabrr2a, gabrr3a, gabra2a, gabra2b, gabra6a, gabra4, gabra5, gabra3, gabra6b, gabra1, gabrb1, gabrb2a, gabrb3, gabrb2b, gabrd, gabrg1, gabrg3, gabrg2, gabrzb, gabrp, gabrb4, 114134692 [GABRR], 114136445 [GABRR], 114158459 [GABRR], 114158461 [GABRR], 114140413 [GABRA], 114140412 [GABRB], 114141233 [GABRG]).
  pcdh8.2/pcdh19 binds gabrr2a group and the complex of wasf1 + abi2/114148159 [ABI2] + brk1 + nckap1l/nckap1 + cyfip2/cyfip1.
  erbin inhibits shoc2.
  shoc2 activates rras2 group.
  114135509 [PKP1] inhibits the complex of ywhaqb group (ywhaqb, ywhae1, ywhag2, ywhag1, 114135100 [YWHAB_Q_Z], 114144170 [YWHAB_Q_Z], 114147229 [YWHAB_Q_Z], 114155632 [YWHAB_Q_Z], 114152955 [YWHAE]) + yap1/114153416 [YAP1].
  114161271 [PKP2] indirectly activates yap1/114153416 [YAP1].
  cdh23 binds ush1c/ush1gb.
  ush1c/ush1gb binds myo1eb group (myo1eb, myo1ea, myo1b, myo1hb, myo1f, myo1d, myo1ca, myo1ha, myo1g, myo1c, myo7ab, myo7aa).
  wnt16 group activates the complex of lrp5/lrp6 + fzd9b group.
  The complex of lrp5/lrp6 + fzd9b group indirectly activates ctnnb1/114155744 [CTNNB1].
  ctnnb1/114155744 [CTNNB1] activates the complex of lef1 group + crebbpa group.
  The complex of 114151298 [DSG2] + dsc2l binds the complex of pkp3b group (pkp3b, pkp3a, 114135509 [PKP1], 114161271 [PKP2]) + dspa + jupa.
  The complex of 114151298 [DSG2] + dsc2l indirectly activates gja1b and scn3b group (scn3b, scn2b, scn4bb, scn4ba).
  The complex of pkp3b group + dspa + jupa binds krt1-c5 group (krt1-c5, desma, vimr2, 114135171 [KRT1], 114140811 [KRT1], 114144757 [KRT1], 114145001 [KRT1], 114145002 [KRT1], 114145004 [KRT1], 114145005 [KRT1], 114145006 [KRT1], 114145007 [KRT1], 114147793 [KRT1], 114147853 [KRT1], 114149013 [KRT1], 114159664 [KRT1], 114159679 [KRT1], 114159680 [KRT1], 114135469 [KRT2], 114135470 [KRT2], 114136251 [KRT2], 114140812 [KRT2], 114146697 [KRT2], 114146903 [KRT2], 114147050 [KRT2], 114147189 [KRT2], 114140582 [DES], 114147032 [VIM]).
  jupa inhibits ctnnb1/114155744 [CTNNB1].
  dchs1b binds fat4.
  fat4 binds amotl2a/114146781 [AMOTL], the complex of mpdz/114145088 [MPDZ] + pals1a/pals1b and rereb/rerea.
  celsr3/celsr2/celsr1a binds the complex of celsr3/celsr2/celsr1a + vangl1 group (vangl1, vangl2, 114148571 [VANGL], 114157127 [VANGL]).
  fat2 group (fat2, fat1a, fat3b, fat3a) binds rereb/rerea, abi2 group (abi2, nckap1l, nckap1, cyfip2, cyfip1, brk1, wasf1, 114148159 [ABI2]) and enah/vaspb.
  vangl1 group activates prickle2b group (prickle2b, prickle3, prickle2a, prickle1a, prickle1b).
  wnt5a/wnt5b/wnt11 activates the complex of celsr3/celsr2/celsr1a + fzd9b group.
  The complex of celsr3/celsr2/celsr1a + fzd9b group activates the complex of dvl1 group + ankrd6b/114133936 [ANKRD6].
  The complex of dvl1 group + ankrd6b/114133936 [ANKRD6] activates daam2/daam1b/114133927 [DAAM].
  The complex of dvl1 group + ankrd6b/114133936 [ANKRD6] indirectly activates rac2 group.
  daam2/daam1b/114133927 [DAAM] dissociates from rhoab group.
  rhoab group indirectly activates mapk8a group (mapk8a, mapk9, mapk10, mapk8b).
  rac2 group indirectly activates mapk8a group.

## Genes
  114135701: protein Wnt-2b-A-like [K00182]
  wnt2 (114142857): protein Wnt-2 isoform X1 [K00182]
  114152015: protein Wnt-2b-A [K00182]
  wnt3a (114147179): protein Wnt-3a [K00312]
  wnt3 (114152040): proto-oncogene Wnt-3 [K00312]
  wnt4 (114136002): protein Wnt-4 [K00408]
  wnt4b (114139694): protein Wnt-4-like [K00408]
  wnt5a (114146785): protein Wnt-5a-like [K00444]
  wnt5b (114160859): protein Wnt-5b isoform X1 [K00444]
  wnt6b (114148282): protein Wnt-6 [K00445]
  wnt7aa (114136103): protein Wnt-7a-like [K00572]
  wnt7ab (114146235): protein Wnt-7a [K00572]
  wnt7bb (114155693): protein Wnt-7b isoform X1 [K00572]
  wnt7ba (114161090): protein Wnt-7b-like isoform X1 [K00572]
  wnt8b (114137860): protein Wnt-8b [K00714]
  114138809: protein Wnt-8a-like isoform X1 [K00714]
  114138845: protein Wnt-8a-like [K00714]
  wnt9a (114147152): protein Wnt-9a isoform X1 [K01064]
  wnt9b (114160271): protein Wnt-9b-like [K01064]
  wnt10b (114142645): protein Wnt-10b [K01357]
  wnt10a (114148345): protein Wnt-10a [K01357]
  wnt11 (114153021): protein Wnt-11 [K01384]
  wnt16 (114160866): protein Wnt-16 isoform X1 [K01558]
  apc (114136953): adenomatous polyposis coli protein [K02085]
  apc2 (114150859): adenomatous polyposis coli protein 2 [K02085]
  ctnnb1 (114139760): catenin beta-1 isoform X1 [K02105]
  114155744: catenin beta-1-like [K02105]
  114144827: axin-1-like isoform X1 [K02157]
  axin1 (114160292): axin-1 [K02157]
  114142969: frizzled-3-like isoform X1 [K02329]
  fzd3a (114159030): frizzled-3 isoform X1 [K02329]
  dvl1 (114144566): segment polarity protein dishevelled homolog DVL-1 isoform X1 [K02353]
  114146636: segment polarity protein dishevelled homolog DVL-3-like [K02353]
  dvl2 (114157920): segment polarity protein dishevelled homolog DVL-2 [K02353]
  dvl3b (114161719): segment polarity protein dishevelled homolog DVL-3-like isoform X1 [K02353]
  fzd4 (114133257): frizzled-4 [K02354]
  fzd8a (114137099): frizzled-8 [K02375]
  114147239: frizzled-8-like [K02375]
  fzd5 (114148223): frizzled-5-like [K02375]
  fzd6 (114144568): frizzled-6 [K02376]
  114136440: frizzled-7-A-like [K02432]
  fzd1 (114144820): frizzled-1-like [K02432]
  114147673: frizzled-7-A-like [K02432]
  nfkb1 (114139461): LOW QUALITY PROTEIN: nuclear factor NF-kappa-B p105 subunit [K02580]
  tcf7 (114152465): transcription factor 7 isoform X1 [K02620]
  114157642: transcription factor 7-like isoform X1 [K02620]
  hras (114135737): GTPase HRas [K02833]
  fzd9b (114133614): frizzled-9 [K02842]
  fzd10 (114154702): frizzled-10 [K02842]
  lrp5 (114157316): low-density lipoprotein receptor-related protein 5 [K03068]
  lrp6 (114160795): low-density lipoprotein receptor-related protein 6 [K03068]
  gsk3ba (114147695): glycogen synthase kinase-3 beta isoform X1 [K03083; EC 2.7.11.26]
  wnt1 (114148723): proto-oncogene Wnt-1 [K03209]
  114136421: melanoma receptor tyrosine-protein kinase isoform X1 [K04361; EC 2.7.10.1]
  egfra (114146596): epidermal growth factor receptor isoform X1 [K04361; EC 2.7.10.1]
  114149547: fibroblast growth factor receptor 1-A-like [K04362; EC 2.7.10.1]
  fgfr1a (114154182): fibroblast growth factor receptor 1 isoform X1 [K04362; EC 2.7.10.1]
  pdgfra (114151105): platelet-derived growth factor receptor alpha [K04363; EC 2.7.10.1]
  raf1a (114140577): RAF proto-oncogene serine/threonine-protein kinase isoform X1 [K04366; EC 2.7.11.1]
  map2k1 (114157072): dual specificity mitogen-activated protein kinase kinase 1 [K04368; EC 2.7.12.2]
  map2k2a (114151477): dual specificity mitogen-activated protein kinase kinase 2 [K04369; EC 2.7.12.2]
  mapk1 (114154145): mitogen-activated protein kinase 1 [K04371; EC 2.7.11.24]
  114160039: mitogen-activated protein kinase 1-like [K04371; EC 2.7.11.24]
  114144728: axin-2-like [K04385]
  axin2 (114159850): axin-2-like isoform X1 [K04385]
  114151419: ras-related C3 botulinum toxin substrate 1-like isoform X1 [K04392]
  114151420: ras-related C3 botulinum toxin substrate 1-like [K04392]
  114151421: ras-related C3 botulinum toxin substrate 1-like [K04392]
  114160398: ras-related C3 botulinum toxin substrate 1 [K04392]
  114135246: cell division control protein 42 homolog [K04393]
  cdc42l (114142284): cell division control protein 42 homolog [K04393]
  114144619: cell division control protein 42 homolog isoform X1 [K04393]
  114156104: cell division control protein 42 homolog [K04393]
  stk3 (114155406): serine/threonine-protein kinase 3 isoform X1 [K04412]
  taok3b (114149580): serine/threonine-protein kinase TAO3-like [K04429; EC 2.7.11.1]
  taok1b (114152833): serine/threonine-protein kinase TAO1 [K04429; EC 2.7.11.1]
  taok2b (114152842): serine/threonine-protein kinase TAO2 isoform X1 [K04429; EC 2.7.11.1]
  taok3a (114154846): serine/threonine-protein kinase TAO3 isoform X1 [K04429; EC 2.7.11.1]
  114159561: serine\/threonine-protein kinase TAO2-like [K04429; EC 2.7.11.1]
  taok1a (114161980): serine\/threonine-protein kinase TAO1-like [K04429; EC 2.7.11.1]
  mapk8a (114137669): mitogen-activated protein kinase 8-like isoform X1 [K04440; EC 2.7.11.24]
  mapk9 (114139131): mitogen-activated protein kinase 9-like isoform X1 [K04440; EC 2.7.11.24]
  mapk10 (114150017): mitogen-activated protein kinase 10 isoform X1 [K04440; EC 2.7.11.24]
  mapk8b (114151722): mitogen-activated protein kinase 8 isoform X1 [K04440; EC 2.7.11.24]
  mapk14b (114135071): mitogen-activated protein kinase 14 isoform X1 [K04441; EC 2.7.11.24]
  mapk12a (114136221): mitogen-activated protein kinase 12-like [K04441; EC 2.7.11.24]
  mapk13 (114142233): mitogen-activated protein kinase 13-like [K04441; EC 2.7.11.24]
  mapk14a (114144636): mitogen-activated protein kinase 14A-like [K04441; EC 2.7.11.24]
  114147906: mitogen-activated protein kinase 12-like [K04441; EC 2.7.11.24]
  mapk12b (114160618): mitogen-activated protein kinase 12-like isoform X1 [K04441; EC 2.7.11.24]
  mapk11 (114161013): mitogen-activated protein kinase 11-like [K04441; EC 2.7.11.24]
  114138537: inhibitor of nuclear factor kappa-B kinase subunit alpha-like [K04467; EC 2.7.11.10]
  114151890: inhibitor of nuclear factor kappa-B kinase subunit alpha-like isoform X1 [K04467; EC 2.7.11.10]
  114150160: transcription factor 7-like 1-A isoform X1 [K04490]
  tcf7l1b (114154484): transcription factor 7-like 1-A isoform X1 [K04490]
  tcf7l2 (114151877): transcription factor 7-like 2 isoform X1 [K04491]
  lef1 (114144420): lymphoid enhancer-binding factor 1 isoform X1 [K04492]
  114149416: lymphoid enhancer-binding factor 1-like [K04492]
  crebbpa (114144407): CREB-binding protein-like isoform X1 [K04498; EC 2.3.1.48]
  ep300a (114151812): histone acetyltransferase p300-like isoform X1 [K04498; EC 2.3.1.48]
  ep300b (114160057): histone acetyltransferase p300-like isoform X1 [K04498; EC 2.3.1.48]
  crebbpb (114160081): CREB-binding protein-like isoform X1 [K04498; EC 2.3.1.48]
  psen1 (114134608): presenilin-1-like isoform X1 [K04505; EC 3.4.23.-]
  vangl1 (114140870): vang-like protein 1 isoform X1 [K04510]
  vangl2 (114146236): vang-like protein 2 [K04510]
  114148571: vang-like protein 1 [K04510]
  114157127: vang-like protein 2 [K04510]
  prickle2b (114135005): prickle-like protein 2 isoform X1 [K04511]
  prickle3 (114141004): prickle planar cell polarity protein 3-like isoform X1 [K04511]
  prickle2a (114149373): prickle-like protein 2 [K04511]
  prickle1a (114155732): prickle-like protein 1 [K04511]
  prickle1b (114160982): prickle-like protein 1 isoform X1 [K04511]
  114133927: disheveled-associated activator of morphogenesis 1-like [K04512]
  daam2 (114134020): disheveled-associated activator of morphogenesis 2 isoform X1 [K04512]
  daam1b (114158487): disheveled-associated activator of morphogenesis 1-like isoform X1 [K04512]
  114135208: transforming protein RhoA [K04513]
  114142532: rho-related GTP-binding protein RhoA-C [K04513]
  rhoab (114144101): rho-related GTP-binding protein RhoA-B-like [K04513]
  114153166: rho-related GTP-binding protein RhoA-D isoform X1 [K04513]
  114153549: transforming protein RhoA-like [K04513]
  rock1 (114146483): rho-associated protein kinase 1 isoform X1 [K04514; EC 2.7.11.39]
  psen2 (114144028): presenilin-2-like [K04522; EC 3.4.23.-]
  celsr1a (114145963): cadherin EGF LAG seven-pass G-type receptor 1 isoform X1 [K04600]
  celsr2 (114135159): cadherin EGF LAG seven-pass G-type receptor 2 isoform X1 [K04601]
  celsr3 (114133149): cadherin EGF LAG seven-pass G-type receptor 3 [K04602]
  nfkbiab (114134154): NF-kappa-B inhibitor alpha [K04734]
  114158792: NF-kappa-B inhibitor alpha-like [K04734]
  rela (114157395): transcription factor p65-like isoform X1 [K04735]
  scn2b (114161577): voltage-gated sodium channel type II beta [K04846]
  scn3b (114133187): voltage-gated sodium channel type III beta [K04847]
  scn4bb (114153723): voltage-gated sodium channel type IV beta [K04848]
  scn4ba (114161575): voltage-gated sodium channel type IV beta [K04848]
  erbb2 (114152068): receptor tyrosine-protein kinase erbB-2 isoform X1 [K05083; EC 2.7.10.1]
  114143064: insulin-like growth factor 1 receptor [K05087; EC 2.7.10.1]
  igf1ra (114157257): insulin-like growth factor 1 receptor [K05087; EC 2.7.10.1]
  pdgfrb (114139478): platelet-derived growth factor receptor beta [K05089; EC 2.7.10.1]
  114153115: platelet-derived growth factor receptor beta-like [K05089; EC 2.7.10.1]
  flt4 (114139113): vascular endothelial growth factor receptor 3 [K05097; EC 2.7.10.1]
  kdr (114151198): vascular endothelial growth factor receptor 2 isoform X1 [K05098; EC 2.7.10.1]
  met (114142761): hepatocyte growth factor receptor isoform X1 [K05099; EC 2.7.10.1]
  ryk (114151366): tyrosine-protein kinase RYK isoform X1 [K05128; EC 2.7.10.1]
  gabra2a (114134725): LOW QUALITY PROTEIN: gamma-aminobutyric acid receptor subunit alpha-2-like [K05175]
  gabra2b (114139471): gamma-aminobutyric acid receptor subunit alpha-2-like isoform X1 [K05175]
  gabra6a (114139595): gamma-aminobutyric acid receptor subunit alpha-6-like [K05175]
  gabra4 (114139663): gamma-aminobutyric acid receptor subunit alpha-4 [K05175]
  114140413: gamma-aminobutyric acid receptor subunit alpha-5-like isoform X1 [K05175]
  gabra5 (114151268): gamma-aminobutyric acid receptor subunit alpha-5 [K05175]
  gabra3 (114152689): gamma-aminobutyric acid receptor subunit alpha-3-like isoform X1 [K05175]
  gabra6b (114152765): gamma-aminobutyric acid receptor subunit alpha-6-like [K05175]
  gabra1 (114152766): gamma-aminobutyric acid receptor subunit alpha-1 [K05175]
  gabrb1 (114134575): gamma-aminobutyric acid receptor subunit beta-1-like [K05181]
  gabrb2a (114139593): gamma-aminobutyric acid receptor subunit beta-2 isoform X1 [K05181]
  114140412: gamma-aminobutyric acid receptor subunit beta-3-like isoform X1 [K05181]
  gabrb3 (114151267): gamma-aminobutyric acid receptor subunit beta-3 [K05181]
  gabrb2b (114153431): gamma-aminobutyric acid receptor subunit beta-2-like [K05181]
  gabrd (114144779): gamma-aminobutyric acid receptor subunit delta [K05184]
  gabrg1 (114134736): gamma-aminobutyric acid receptor subunit gamma-1 isoform X1 [K05186]
  114141233: gamma-aminobutyric acid receptor subunit gamma-3-like [K05186]
  gabrg3 (114150320): gamma-aminobutyric acid receptor subunit gamma-3 [K05186]
  gabrg2 (114153303): gamma-aminobutyric acid receptor subunit gamma-2 isoform X1 [K05186]
  gabrzb (114138429): gamma-aminobutyric acid receptor subunit pi-like [K05189]
  gabrp (114139218): gamma-aminobutyric acid receptor subunit pi-like [K05189]
  gabrr2a (114133939): gamma-aminobutyric acid receptor subunit rho-2-like [K05190]
  114134692: gamma-aminobutyric acid receptor subunit rho-1-like [K05190]
  114136445: gamma-aminobutyric acid receptor subunit rho-3-like [K05190]
  gabrr3a (114153273): gamma-aminobutyric acid receptor subunit rho-3-like [K05190]
  114158459: gamma-aminobutyric acid receptor subunit rho-2-like isoform X1 [K05190]
  114158461: gamma-aminobutyric acid receptor subunit rho-1-like [K05190]
  gabrb4 (114152688): gamma-aminobutyric acid receptor subunit beta-4-like [K05192]
  rereb (114135062): arginine-glutamic acid dipeptide repeats protein-like isoform X1 [K05628]
  rerea (114144913): arginine-glutamic acid dipeptide repeats protein isoform X1 [K05628]
  114137625: B-cadherin-like isoform X1 [K05689]
  114137627: cadherin-1-like [K05689]
  114150042: cadherin-1-like [K05689]
  114152223: B-cadherin-like isoform X1 [K05689]
  ctnnd1 (114138968): catenin (cadherin-associated protein), delta 1 [K05690]
  ctnnd1 (114145397): catenin (cadherin-associated protein), delta 1 [K05690]
  ctnna1 (114138863): catenin alpha [K05691]
  ctnna2 (114144769): catenin alpha [K05691]
  actb1 (114144351): actin, cytoplasmic 2 [K05692]
  114144953: actin-85C-like isoform X1 [K05692]
  actb2 (114159761): actin, cytoplasmic 1 [K05692]
  actn4 (114133482): alpha-actinin-4 isoform X1 [K05699]
  actn1 (114133746): alpha-actinin-1 isoform X1 [K05699]
  114137923: vinculin-like isoform X1 [K05700]
  vcl (114152034): vinculin [K05700]
  tjp1a (114142496): tight junction protein ZO-1-like isoform X1 [K05701]
  afdnb (114134438): afadin [K05702]
  afdna (114158731): afadin [K05702]
  114142248: focal adhesion kinase 1-like isoform X1 [K05725; EC 2.7.10.2]
  ptk2aa (114155741): focal adhesion kinase 1-like isoform X1 [K05725; EC 2.7.10.2]
  vav3a (114136731): guanine nucleotide exchange factor VAV [K05730]
  vav1 (114145537): guanine nucleotide exchange factor VAV [K05730]
  114146182: guanine nucleotide exchange factor VAV [K05730]
  vav2 (114149496): guanine nucleotide exchange factor VAV [K05730]
  arhgap35b (114153331): glucocorticoid receptor DNA-binding factor 1 [K05732]
  arhgap35a (114161369): glucocorticoid receptor DNA-binding factor 1 [K05732]
  enah (114158483): enabled [K05746]
  cyfip2 (114139175): cytoplasmic FMR1-interacting protein 2 [K05749]
  cyfip1 (114150694): cytoplasmic FMR1-interacting protein 1 [K05749]
  nckap1l (114135985): NCK-associated protein 1 [K05750]
  nckap1 (114138159): NCK-associated protein 1 [K05750]
  abi2 (114140720): abl interactor 2 [K05751]
  114148159: abl interactor 2 [K05751]
  brk1 (114136182): chromosome 3 open reading frame 10 [K05752]
  wasf1 (114158737): WAS protein family, member 1 [K05753]
  114146844: actin-related protein 2/3 complex subunit 5-like [K05754]
  arpc5b (114150812): actin-related protein 2/3 complex subunit 5 [K05754]
  arpc4l (114135945): actin-related protein 2/3 complex subunit 4 [K05755]
  arpc4 (114136166): actin-related protein 2/3 complex subunit 4-like [K05755]
  arpc3 (114150183): actin-related protein 2/3 complex subunit 3 [K05756]
  arpc1b (114144905): actin-related protein 2/3 complex subunit 1B-A-like [K05757]
  arpc1a (114145037): actin-related protein 2/3 complex subunit 1A [K05757]
  114148030: actin-related protein 2/3 complex subunit 1A-A-like isoform X1 [K05757]
  arpc2 (114140813): actin-related protein 2/3 complex subunit 2 [K05758]
  114137677: protein-tyrosine kinase 2-beta-like isoform X1 [K05871; EC 2.7.10.2]
  ptk2bb (114158618): protein-tyrosine kinase 2-beta isoform X1 [K05871; EC 2.7.10.2]
  pals1a (114134376): MAGUK p55 subfamily member 5-A-like [K06091]
  pals1b (114158442): MAGUK p55 subfamily member 5 [K06091]
  114145088: multiple PDZ domain protein [K06095]
  mpdz (114157446): multiple PDZ domain protein [K06095]
  114146781: angiomotin like [K06104]
  amotl2a (114151129): angiomotin like [K06104]
  psenen (114141924): gamma-secretase subunit PEN-2 [K06170]
  ncstn (114146234): nicastrin isoform X1 [K06171]
  aph1b (114143579): gamma-secretase subunit Aph-1b [K06172]
  114134297: serine/threonine-protein phosphatase PP1-beta catalytic subunit-like [K06269; EC 3.1.3.16]
  ppp1cc (114154264): serine/threonine-protein phosphatase PP1-gamma catalytic subunit [K06269; EC 3.1.3.16]
  114155380: serine/threonine-protein phosphatase PP1-gamma catalytic subunit B-like [K06269; EC 3.1.3.16]
  ppp1cab (114156816): serine/threonine-protein phosphatase alpha-2 isoform-like [K06269; EC 3.1.3.16]
  114157270: serine/threonine-protein phosphatase PP1-beta catalytic subunit [K06269; EC 3.1.3.16]
  ppp1caa (114159890): serine/threonine-protein phosphatase alpha-2 isoform-like [K06269; EC 3.1.3.16]
  vaspb (114161570): vasodilator-stimulated phosphoprotein isoform X1 [K06274]
  cdh5 (114137817): cadherin-5-like [K06533]
  114152955: 14-3-3 protein epsilon isoform X1 [K06630]
  ywhae1 (114161958): 14-3-3 protein epsilon-like isoform X1 [K06630]
  mob1a (114154889): MOB kinase activator 1A [K06685]
  adam10a (114142909): disintegrin and metalloproteinase domain-containing protein 10 isoform X1 [K06704; EC 3.4.24.81]
  114150800: disintegrin and metalloproteinase domain-containing protein 10-like isoform X1 [K06704; EC 3.4.24.81]
  114160272: disintegrin and metalloproteinase domain-containing protein 10-like [K06704; EC 3.4.24.81]
  cdh2 (114146582): cadherin-2 [K06736]
  114150707: cadherin-2-like [K06736]
  cdh7a (114137101): cadherin 7, type 2 [K06799]
  cdh8 (114143372): cadherin 8, type 2 [K06800]
  114137139: cadherin 10, type 2, T2-cadherin [K06802]
  cdh11 (114137761): cadherin 11, type 2, OB-cadherin [K06803]
  114137133: cadherin 12, type 2, N-cadherin 2 [K06804]
  cdh18 (114137074): cadherin 18, type 2 [K06805]
  114136628: cadherin 20, type 2 [K06807]
  cdh13 (114154217): cadherin 13, H-cadherin [K06808]
  cdh15 (114143287): cadherin 15, M-cadherin [K06809]
  cdh16 (114142584): cadherin 16, KSP-cadherin [K06810]
  cdh17 (114139022): cadherin 17, LI cadherin [K06811]
  cdh22 (114136159): cadherin 22 [K06812]
  cdh23 (114137402): cadherin 23 [K06813]
  ikbkb (114154613): inhibitor of nuclear factor kappa-B kinase subunit beta [K07209; EC 2.7.11.10]
  ikbkg (114140444): NF-kappa-B essential modulator isoform X1 [K07210]
  gja1b (114158652): gap junction alpha-1 protein [K07372]
  114151298: desmoglein-2-like [K07597]
  dsc2l (114146437): desmocollin 2 [K07601]
  114135171: keratin, type I cytoskeletal 18-like [K07604]
  114140811: keratin, type I cytoskeletal 18-like isoform X1 [K07604]
  114144757: keratin, type I cytoskeletal 13-like [K07604]
  114145001: keratin, type I cytoskeletal 13-like isoform X1 [K07604]
  114145002: keratin, type I cytoskeletal 13-like [K07604]
  114145004: keratin, type I cytoskeletal 13-like [K07604]
  114145005: LOW QUALITY PROTEIN: keratin, type I cytoskeletal 20-like [K07604]
  114145006: keratin, type I cytoskeletal 50 kDa-like [K07604]
  114145007: keratin, type I cytoskeletal 13-like isoform X1 [K07604]
  114147793: keratin, type I cytoskeletal 18-like [K07604]
  114147853: keratin, type I cytoskeletal 18-like [K07604]
  114149013: keratin, type I cytoskeletal 18-like isoform X1 [K07604]
  krt1-c5 (114155237): keratin, type I cytoskeletal 18-like [K07604]
  114159664: keratin, type I cytoskeletal 13-like isoform X1 [K07604]
  114159679: keratin, type I cytoskeletal 13-like [K07604]
  114159680: keratin, type I cytoskeletal 13-like isoform X1 [K07604]
  114135469: keratin, type II cytoskeletal 8-like [K07605]
  114135470: keratin, type II cytoskeletal 8-like [K07605]
  114136251: intermediate filament protein ON3-like isoform X1 [K07605]
  114140812: keratin, type II cytoskeletal 8-like [K07605]
  114146697: intermediate filament protein ON3-like [K07605]
  114146903: keratin, type II cytoskeletal 8-like [K07605]
  114147050: keratin, type II cytoskeletal 8-like [K07605]
  114147189: keratin, type II cytoskeletal 8-like [K07605]
  vimr2 (114138706): low molecular weight neuronal intermediate filament-like [K07606]
  114147032: LOW QUALITY PROTEIN: vimentin-like [K07606]
  114140582: desmin [K07610]
  desma (114148144): desmin [K07610]
  kras (114156567): GTPase KRas isoform X1 [K07827]
  114160036: GTPase HRas-like [K07827]
  rras2 (114143027): ras-related protein R-Ras2 [K07830]
  rras (114147892): ras-related protein R-Ras2-like [K07830]
  mrasa (114148358): ras-related protein M-Ras [K07831]
  rac2 (114144415): ras-related C3 botulinum toxin substrate 2 [K07860]
  rac3b (114150885): ras-related C3 botulinum toxin substrate 3 isoform X1 [K07861]
  lats2 (114147688): serine/threonine-protein kinase LATS2 [K08791; EC 2.7.11.1]
  lats1 (114158596): serine/threonine-protein kinase LATS1 [K08791; EC 2.7.11.1]
  csnk1a1 (114152643): casein kinase I isoform X1 [K08957; EC 2.7.11.1]
  tead3b (114135271): transcriptional enhancer factor TEF-5 isoform X1 [K09448]
  tead1b (114142924): transcriptional enhancer factor TEF-1 isoform X1 [K09448]
  tead3a (114150943): transcriptional enhancer factor TEF-5-like isoform X1 [K09448]
  tead4 (114153221): transcriptional enhancer factor TEF-3-like [K09448]
  tead1a (114161634): transcriptional enhancer factor TEF-1-like [K09448]
  jupa (114144011): junction plakoglobin-like isoform X1 [K10056]
  myo1eb (114141585): unconventional myosin-Ie-like isoform X1 [K10356]
  myo1ea (114143042): unconventional myosin-Ie isoform X1 [K10356]
  myo1b (114147874): unconventional myosin-Ib isoform X1 [K10356]
  myo1hb (114150236): unconventional myosin-Ih-like [K10356]
  myo1f (114151305): unconventional myosin-If-like [K10356]
  myo1d (114152123): unconventional myosin-Id [K10356]
  myo1ca (114153332): unconventional myosin-Ic-like isoform X1 [K10356]
  myo1ha (114154912): unconventional myosin-Ih-like isoform X1 [K10356]
  myo1g (114155886): unconventional myosin-Ig-like [K10356]
  myo1c (114161679): unconventional myosin-Ic isoform X1 [K10356]
  myo7ab (114152478): myosin VIIa [K10359]
  myo7aa (114161913): unconventional myosin-VIIa isoform X1 [K10359]
  114133995: formin 1 [K10367]
  dspa (114147098): desmoplakin isoform X1 [K10381]
  114135509: plakophilin-1-like [K10387]
  114161271: plakophilin 2 [K12642]
  erbin (114149232): erbb2-interacting protein [K12796]
  114151696: protein phosphatase 1 regulatory subunit 1B [K15494]
  ppp1r1b (114159906): protein phosphatase 1 regulatory subunit 1B [K15494]
  ywhaqb (114134249): 14-3-3 protein beta/alpha-1-like isoform X1 [K16197]
  114135100: 14-3-3 protein beta/alpha-1-like [K16197]
  114144170: 14-3-3 protein zeta/delta-like [K16197]
  114147229: 14-3-3 protein beta/alpha-1 [K16197]
  114155632: 14-3-3 protein beta/alpha-B-like [K16197]
  ywhag2 (114133203): 14-3-3 protein gamma-B [K16198]
  ywhag1 (114153281): 14-3-3 protein gamma-1 [K16198]
  pcdh20l (114139059): protocadherin-20-like [K16498]
  114139260: protocadherin-1-like isoform X1 [K16498]
  pcdh11 (114139307): protocadherin-11 X-linked-like isoform X1 [K16498]
  pcdh9 (114142964): protocadherin-9 isoform X1 [K16498]
  pcdh20 (114143721): protocadherin-20 [K16498]
  pcdh7a (114144544): protocadherin-7-like [K16498]
  pcdh1a (114153483): protocadherin-1-like [K16498]
  pcdh7b (114157459): protocadherin-7 isoform X1 [K16498]
  pcdh8.2 (114148950): protocadherin-8-like [K16499]
  fat2 (114139625): protocadherin Fat 2 [K16506]
  fat1a (114144869): protocadherin Fat 1 isoform X1 [K16506]
  fat3b (114153093): protocadherin Fat 3-like [K16506]
  fat3a (114161636): protocadherin Fat 3 isoform X1 [K16506]
  dchs1b (114153001): protocadherin-16-like [K16507]
  fat4 (114138984): protocadherin Fat 4 [K16669]
  limd1a (114142158): LIM domain-containing protein 1 [K16682]
  wtip (114142910): Wilms tumor protein 1-interacting protein [K16682]
  ajuba (114156804): LIM domain-containing protein ajuba-like [K16682]
  nf2b (114152795): merlin [K16684]
  nf2a (114154483): merlin [K16684]
  wwc1 (114152998): protein KIBRA [K16685]
  sav1 (114134414): scaffold protein salvador [K16686]
  114153416: transcriptional coactivator YAP1 [K16687]
  yap1 (114161920): transcriptional coactivator YAP1 [K16687]
  actr2b (114138158): actin-related protein 2 [K17260]
  114157412: actin-related protein 2-like [K17260]
  rock2a (114133879): rho-associated protein kinase 2 [K17388; EC 2.7.11.39]
  114158490: rho-associated protein kinase 2-like isoform X1 [K17388; EC 2.7.11.39]
  actr3b (114136767): actin-related protein 3B-like isoform X1 [K18584]
  114140849: actin-related protein 3 [K18584]
  114148108: actin-related protein 3-B [K18584]
  shoc2 (114144865): leucine-rich repeat protein SHOC2 [K19613]
  114133936: ankyrin repeat domain-containing protein 6 [K21435]
  ankrd6b (114158579): ankyrin repeat domain-containing protein 6 [K21435]
  ush1c (114136743): harmonin [K21877]
  ush1gb (114152256): Usher syndrome type-1G protein homolog [K21878]
  tmc5 (114143937): transmembrane channel-like protein 5 isoform X1 [K21988]
  tmc1 (114154159): transmembrane channel-like protein 1 [K21988]
  114135855: LIM domain and actin-binding protein 1 [K23026]
  lima1a (114140793): LIM domain and actin-binding protein 1 [K23026]
  ctnnd2a (114136947): catenin delta-2-like isoform X1 [K23491]
  ctnnd2b (114146574): catenin delta-2 isoform X1 [K23491]
  114142448: calcium and integrin-binding family member 2-like [K23837]
  cib2 (114156611): calcium and integrin-binding family member 2-like [K23837]
  lhfpl5a (114135072): LHFPL tetraspan subfamily member 5 protein-like isoform X1 [K23893]
  lhfpl3 (114160661): LHFPL tetraspan subfamily member 3 protein-like [K23893]
  tmie (114146914): transmembrane inner ear expressed protein [K23907]
  pcdh19 (114139002): protocadherin-19, delta 2 [K28837]
  pkp3b (114142872): plakophilin 3 [K28841]
  pkp3a (114153190): plakophilin 3 [K28841]
